KBase model GCF_000016665.1: Inorganic Ion Transport and Metabolism
Organism: Roseiflexus sp. RS-1
8 reactions and 19 genes.
The model file names no subsystems; reactions are grouped by the subsystem or pathway that their identifiers have in BiGG, VMH, KEGG or MetaCyc, so a group may be only a fragment of its pathway.

1. Cadmium-translocating P-type ATPase, EC 3.6.3.3, 3.6.3.46, 3.A.3.-.-
   H2O [cytosol] + ATP [cytosol] + Cd2+ [cytosol] => ADP [cytosol] + Phosphate [cytosol] + H+ [cytosol] + Cd2+ [extracellular space]
   Genes: ROSERS_RS12655 and ROSERS_RS02380 and ROSERS_RS19470

2. iron (II) transport via ABC system
   H2O [cytosol] + ATP [cytosol] + Fe2+ [extracellular space] => ADP [cytosol] + Phosphate [cytosol] + H+ [cytosol] + Fe2+ [cytosol]
   Genes: ROSERS_RS02855 and ROSERS_RS23175 and ROSERS_RS02850

3. phosphate-transporting ATPase, EC 3.6.3.27, 3.A.1.7.-, 7.3.2.1
   H2O [cytosol] + ATP [cytosol] + Phosphate [extracellular space] <=> ADP [cytosol] + 2 Phosphate [cytosol] + H+ [cytosol]
   Genes: ROSERS_RS21405 and ROSERS_RS21400 and ROSERS_RS21410 and ROSERS_RS21395 and ROSERS_RS21415 and ROSERS_RS18605 and ROSERS_RS21435 and ROSERS_RS21425 and ROSERS_RS21430 and ROSERS_RS21440

4. zinc transport via ABC system, EC 3.A.1.15.-, 7.2.2.s
   H2O [cytosol] + ATP [cytosol] + Zn2+ [extracellular space] => ADP [cytosol] + Phosphate [cytosol] + Zn2+ [cytosol] + H+ [cytosol]
   Genes: ROSERS_RS06500

5. sulfate-transporting ATPase, EC 3.6.3.25
   H2O [cytosol] + ATP [cytosol] + Sulfate [extracellular space] => ADP [cytosol] + Phosphate [cytosol] + Sulfate [cytosol] + H+ [cytosol]
   Genes: ROSERS_RS17745 or ROSERS_RS14415

6. ATP phosphohydrolase (ferric-ion-transporting), EC 3.6.3.30, 7.2.2.e
   H2O [cytosol] + ATP [cytosol] + fe3 [extracellular space] => ADP [cytosol] + Phosphate [cytosol] + H+ [cytosol] + fe3 [cytosol]

7. Mercury (Hg+2) ABC transporter
   H2O [cytosol] + ATP [cytosol] + Hg2+ [cytosol] => ADP [cytosol] + Phosphate [cytosol] + H+ [cytosol] + Hg2+ [extracellular space]
   Genes: ROSERS_RS12655 and ROSERS_RS02380 and ROSERS_RS19470

8. thiosulfate transport via ABC system, EC 3.6.3.25, 7.3.2.d
   H2O [cytosol] + ATP [cytosol] + H2S2O3 [extracellular space] => ADP [cytosol] + Phosphate [cytosol] + H+ [cytosol] + H2S2O3 [cytosol]
   Genes: ROSERS_RS14415

Genes: ROSERS_RS12655, ROSERS_RS02380, ROSERS_RS19470, ROSERS_RS02855, ROSERS_RS23175, ROSERS_RS02850, ROSERS_RS21405, ROSERS_RS21400, ROSERS_RS21410, ROSERS_RS21395, ROSERS_RS21415, ROSERS_RS18605, ROSERS_RS21435, ROSERS_RS21425, ROSERS_RS21430, ROSERS_RS21440, ROSERS_RS06500, ROSERS_RS17745, ROSERS_RS14415